beta-Alanine metabolism - Brettanomyces bruxellensis
KEGG pathway bbrx00410
Organism: Brettanomyces bruxellensis (Eukaryotes > Fungi > Ascomycetes > Pichiomycetes)
Genes are placed on KEGG's reference pathway by orthology. The organism may not use every step.
Class: Metabolism > Metabolism of other amino acids

## Malonate semialdehyde pathway, propanoyl-CoA => acetyl-CoA (module M00013, partly present)
(1) Propanoyl-CoA <=> Propenoyl-CoA. Propanoyl-CoA + Oxygen <=> Propenoyl-CoA + Hydrogen peroxide (R12356, EC 1.3.3.6). Catalysed by acyl-CoA oxidase: BRETT_002165.
(2) Propenoyl-CoA <=> 3-Hydroxypropionyl-CoA. 3-Hydroxypropionyl-CoA <=> Propenoyl-CoA + H2O (R03045, EC 4.2.1.-). Catalysed by multifunctional beta-oxidation protein: BRETT_001170.
(3) 3-Hydroxypropionyl-CoA <=> 3-Hydroxypropanoate. 3-Hydroxypropanoate + CoA <=> 3-Hydroxypropionyl-CoA + H2O (R03158, EC 3.1.2.4). Catalysed by 3-hydroxyisobutyryl-CoA hydrolase: BRETT_004757.
(4) 3-Hydroxypropanoate <=> 3-Oxopropanoate. Reaction R01608. No gene is listed for this step.
(5) 3-Oxopropanoate => Acetyl-CoA. Reaction R00705 or R00706. No gene is listed for this step.

## Further reactions
beta-Alanine <=> 3-Oxopropanoate. beta-Alanine + 2-Oxoglutarate <=> 3-Oxopropanoate + L-Glutamate (R00908, EC 2.6.1.19). Catalysed by 4-aminobutyrate aminotransferase / (S)-3-amino-2-methylpropionate transaminase: BRETT_001490, BRETT_003248.
beta-Alanine => Pantothenate. ATP + (R)-Pantoate + beta-Alanine <=> AMP + Diphosphate + Pantothenate (R02473, EC 6.3.2.1). Catalysed by pantoate--beta-alanine ligase: BRETT_003423.
L-Aspartate => beta-Alanine. L-Aspartate <=> beta-Alanine + CO2 (R00489, EC 4.1.1.15). Catalysed by glutamate decarboxylase: BRETT_005282, BRETT_000628.
5,6-Dihydrouracil <=> 3-Ureidopropionate. 5,6-Dihydrouracil + H2O <=> 3-Ureidopropionate (R02269, EC 3.5.2.2). Catalysed by dihydropyrimidinase: BRETT_004601.
Spermine => Spermidine + 3-Aminopropanal. Spermine + Oxygen + H2O <=> Spermidine + 3-Aminopropanal + Hydrogen peroxide (R09076, EC 1.5.3.17). Catalysed by polyamine oxidase: BRETT_005227, BRETT_001103.
3-Aminopropanal => beta-Alanine. 3-Aminopropanal + NAD+ + H2O <=> beta-Alanine + NADH + H+ (R00904, EC 1.2.1.3). Catalysed by aldehyde dehydrogenase (NAD+): BRETT_001445, ALD4 (BRETT_002172), BRETT_002328, BRETT_002997, BRETT_004021, BRETT_004546, BRETT_004850.
4-Aminobutyraldehyde => 4-Aminobutanoate. 4-Aminobutyraldehyde + NAD+ + H2O <=> 4-Aminobutanoate + NADH + H+ (R02549, EC 1.2.1.3). Catalysed by aldehyde dehydrogenase (NAD+): BRETT_001445, ALD4, BRETT_002328, BRETT_002997, BRETT_004021, BRETT_004546, BRETT_004850.
1,3-Diaminopropane => 3-Aminopropanal. 1,3-Diaminopropane + Oxygen + H2O <=> 3-Aminopropanal + Ammonia + Hydrogen peroxide (R03139, EC 1.4.3.21). Catalysed by primary-amine oxidase: BRETT_002808.
Spermidine => 3-Aminopropanal. Spermidine + Oxygen + H2O <=> Putrescine + 3-Aminopropanal + Hydrogen peroxide (R09077, EC 1.5.3.17). Catalysed by polyamine oxidase: BRETT_005227, BRETT_001103.
